Organism: Candidatus Thiodiazotropha endolucinida. Proteins placed by automatic annotation (unreviewed entries).

Member: 6-carboxytetrahydropterin synthase (EC 4.1.2.50). Genes: queD (CODIS_33420, A0A7Z0VIX7), CODIS_33350 (A0A7Z0VJL2), CODIS_06180 (A0A7Z1AGJ5)
  7,8-dihydroneopterin 3'-triphosphate + H2O = 6-carboxy-5,6,7,8-tetrahydropterin + triphosphate + acetaldehyde + 2 H(+) [RHEA:27966]
Member: 7-carboxy-7-deazaguanine synthase (EC 4.3.99.3). Genes: queE (CODIS_29540, A0A7Z0VK77)
  6-carboxy-5,6,7,8-tetrahydropterin + H(+) = 7-carboxy-7-carbaguanine + NH4(+) [RHEA:27974]
Member: 7-cyano-7-deazaguanine synthase (EC 6.3.4.20). Genes: queC (CODIS_29530, A0A7Z0VJW9)
  7-carboxy-7-carbaguanine + NH4(+) + 2 ATP = 7-cyano-7-carbaguanine + 2 AMP + 2 diphosphate + 2 H(+) [RHEA:27982]

Pathway: 7-cyano-7-deazaguanine biosynthesis (purine metabolism) in Candidatus Thiodiazotropha endolucinida.
